Organism: Vanilla planifolia
Source: MapMan bin assignment (PLAZA 5.0)

Genes assigned to this bin (1):
- HPP92_016343

MapMan bin: Coenzyme metabolism > lipoic acid biosynthesis > lipoate synthase
Identifier: 7.15.1
Parent bin: Coenzyme metabolism > lipoic acid biosynthesis
